EMBL GEMs Thermodesulfatator atlanticus DSM 21156: Riboflavin metabolism
Organism: Thermodesulfatator atlanticus DSM 21156
3 reactions and 2 genes.
The model file names no subsystems; reactions are grouped by the subsystem or pathway that their identifiers have in BiGG, VMH, KEGG or MetaCyc, so a group may be only a fragment of its pathway.

1. ACP1 FMN (ACP1_FMN), EC 3.1.3.2
   FMN + H2O => Phosphate + Riboflavin  (cytosol)
   Genes: WP_022853451.1

2. GTP cyclohydrolase II (GTPCII)
   GTP + 3 H2O => Formate + 2 H+ + Diphosphate + 2 5 Diamino 6 hydroxy 4 5 phosphoribosylamino pyrimidine  (cytosol)

3. Diaminohydroxyphosphoribosylaminopyrimidine deaminase (DHPPDA)
   H+ + H2O + 2 5 Diamino 6 hydroxy 4 5 phosphoribosylamino pyrimidine => 5-Amino-6-(5'-phosphoribosylamino)uracil + Ammonium  (cytosol)
   Genes: WP_022853553.1